# Inositol phosphate metabolism - Marinobacter shengliensis
KEGG pathway mshe00562
Organism: Marinobacter shengliensis (Prokaryotes > Bacteria > other Gammaproteobacteria > Marinobacter)
Projected from a reference pathway through KEGG orthologs, so not all of it need apply to this organism.
Class: Metabolism > Carbohydrate metabolism

Reactions:
* 1D-myo-Inositol 3-phosphate => myo-Inositol. 1D-myo-Inositol 3-phosphate + H2O <=> myo-Inositol + Orthophosphate (R01187, EC 3.1.3.25). Catalysed by myo-inositol-1(or 4)-monophosphatase: suhB (MAALD49_22190), MAALD49_34820.
* Inositol 1-phosphate => myo-Inositol. Inositol 1-phosphate + H2O <=> myo-Inositol + Orthophosphate (R01185, EC 3.1.3.25). Catalysed by myo-inositol-1(or 4)-monophosphatase: suhB, MAALD49_34820.
* 3-Oxopropanoate => Acetyl-CoA. 3-Oxopropanoate + CoA + NAD+ <=> Acetyl-CoA + CO2 + NADH + H+ (R00705, EC 1.2.1.18, 1.2.1.27). Catalysed by malonate-semialdehyde dehydrogenase (acetylating) / methylmalonate-semialdehyde dehydrogenase: MAALD49_12020.
* 3-Oxopropanoate => Acetyl-CoA. 3-Oxopropanoate + CoA + NADP+ <=> Acetyl-CoA + CO2 + NADPH + H+ (R00706, EC 1.2.1.18). Catalysed by malonate-semialdehyde dehydrogenase (acetylating) / methylmalonate-semialdehyde dehydrogenase: MAALD49_12020.
* Glycerone phosphate => D-Glyceraldehyde 3-phosphate. D-Glyceraldehyde 3-phosphate <=> Glycerone phosphate (R01015, EC 5.3.1.1). Catalysed by triosephosphate isomerase (TIM): tpiA (MAALD49_33090).
* myo-Inositol 4-phosphate => myo-Inositol. myo-Inositol 4-phosphate + H2O <=> myo-Inositol + Orthophosphate (R01186, EC 3.1.3.25). Catalysed by myo-inositol-1(or 4)-monophosphatase: suhB, MAALD49_34820.
